7,8-dihydroneopterin triphosphate biosynthesis in Rhizobium pisi

Class: Cofactor biosynthesis. Proteins placed by automatic annotation (unreviewed entries).

Sub-pathway: 7,8-dihydroneopterin triphosphate from GTP
Step 1 of 1: GTP cyclohydrolase I (EC 3.5.4.16). Genes: folE (FHS26_002740, A0A3R9AVJ8)
  GTP + H2O = 7,8-dihydroneopterin 3'-triphosphate + formate + H(+) [RHEA:17473]
